Ergosterol biosynthesis in Aspergillus luchuensis

Class: Steroid metabolism. Proteins placed by automatic annotation (unreviewed entries).

Other members. Genes: ERG2 (AKAW2_20503S, A0A7R7W386)
